Organism: Serinicoccus hydrothermalis JLT9, genome GCF_001685415.1 (Actinomycetota); 8 of 12 orthologous groups of one pathway present.

- ArgD, Acetylornithine aminotransferase (COG0160; EC 2.6.1.11): SGUI_RS02075 (WP_066635628.1, 416 aa), SGUI_RS04385 (WP_083190490.1, 453 aa), SGUI_RS10110 (WP_066639575.1, 437 aa)
  N(2)-acetyl-L-ornithine + 2-oxoglutarate = N-acetyl-L-glutamate 5-semialdehyde + L-glutamate
- ArgD, Acetylornithine aminotransferase (COG4992; EC 2.6.1.11;EC 2.6.1.17): SGUI_RS14490 (WP_066641466.1, 406 aa)
  N(2)-acetyl-L-ornithine + 2-oxoglutarate = N-acetyl-L-glutamate 5-semialdehyde + L-glutamate; N-succinyl-(2S,6S)-2,6-diaminopimelate + 2-oxoglutarate = (S)-2-succinylamino-6-oxoheptanedioate + L-glutamate
- ArgE, Acetylornithine deacetylase (COG0624; EC 3.5.1.16): SGUI_RS01635 (WP_066635437.1, 450 aa), SGUI_RS02050 (WP_066635623.1, 399 aa), SGUI_RS03815 (WP_066636522.1, 385 aa), SGUI_RS04275 (WP_066636704.1, 461 aa), SGUI_RS11890 (WP_237141342.1, 417 aa)
  N(2)-acetyl-L-ornithine + H2O = L-ornithine + acetate
- CarA, Carbamoylphosphate synthase small subunit (COG0505; EC 6.3.5.5): SGUI_RS01010 (WP_066635126.1, 385 aa)
  hydrogencarbonate + L-glutamine + 2 ATP + H2O = carbamoyl phosphate + L-glutamate + 2 ADP + phosphate + 2 H(+)
- CarB, Carbamoylphosphate synthase large subunit (COG0458; EC 6.3.5.5): SGUI_RS01015 (WP_066635133.1, 1114 aa), SGUI_RS09395 (WP_066639201.1, 405 aa)
  hydrogencarbonate + L-glutamine + 2 ATP + H2O = carbamoyl phosphate + L-glutamate + 2 ADP + phosphate + 2 H(+)
- ArgF, Ornithine carbamoyltransferase (COG0078; EC 2.1.3.3): SGUI_RS06965 (WP_066638027.1, 338 aa)
  carbamoyl phosphate + L-ornithine = L-citrulline + phosphate + H(+)
- ArgG, Argininosuccinate synthase (COG0137; EC 6.3.4.5): SGUI_RS14655 (WP_066641508.1, 497 aa)
  L-citrulline + L-aspartate + ATP = 2-(N(omega)-L-arginino)succinate + AMP + diphosphate + H(+)
- ArgH, Argininosuccinate lyase (COG0165; EC 4.3.2.1): SGUI_RS00825 (WP_066642467.1, 473 aa)
  2-(N(omega)-L-arginino)succinate = fumarate + L-arginine
Not found in this genome: ArgA (COG1246), ArgJ (COG1364), ArgB (COG0548), ArgC (COG0002)

Pathway or system: Arginine biosynthesis.
